Tricarboxylic acid cycle in Streptomyces prasinopilosus

Class: Carbohydrate metabolism. Proteins placed by automatic annotation (unreviewed entries).

Sub-pathway: isocitrate from oxaloacetate
Step 1 of 2: citrate synthase (unknown stereospecificity) (EC 2.3.3.16); citrate (Si)-synthase (EC 2.3.3.1). Genes: SAMN05216505_101271 (A0A1G6IKE5)
  oxaloacetate + acetyl-CoA + H2O = citrate + CoA + H(+) [RHEA:16845]
Step 2 of 2: aconitate hydratase (EC 4.2.1.3). Genes: SAMN05216505_10219 (A0A1G6L9E4)
  citrate = D-threo-isocitrate [RHEA:10336]

Sub-pathway: succinyl-CoA from 2-oxoglutarate (dehydrogenase route)
Step 1 of 1: dihydrolipoyllysine-residue succinyltransferase (EC 2.3.1.61); oxoglutarate dehydrogenase (succinyl-transferring) (EC 1.2.4.2); 2-oxoglutarate decarboxylase (EC 4.1.1.71); 2-hydroxy-3-oxoadipate synthase (EC 2.2.1.5). Genes: SAMN05216505_11088 (A0A1G6WGW1)
  N(6)-[(R)-dihydrolipoyl]-L-lysyl-[protein] + succinyl-CoA = N(6)-[(R)-S(8)-succinyldihydrolipoyl]-L-lysyl-[protein] + CoA [RHEA:15213]
  N(6)-[(R)-lipoyl]-L-lysyl-[protein] + 2-oxoglutarate + H(+) = N(6)-[(R)-S(8)-succinyldihydrolipoyl]-L-lysyl-[protein] + CO2 [RHEA:12188]
  2-oxoglutarate + H(+) = succinate semialdehyde + CO2 [RHEA:10524]
  glyoxylate + 2-oxoglutarate + H(+) = 2-hydroxy-3-oxoadipate + CO2 [RHEA:14341]

Sub-pathway: succinate from succinyl-CoA (ligase route)
Step 1 of 1: succinate--CoA ligase (ADP-forming) (EC 6.2.1.5); succinate--CoA ligase (GDP-forming) (EC 6.2.1.4). Genes: sucD (SAMN05216505_103331, A0A1G6NZ73), sucC (SAMN05216505_103332, A0A1G6P0R2)
  succinate + ATP + CoA = succinyl-CoA + ADP + phosphate [RHEA:17661]
  GTP + succinate + CoA = succinyl-CoA + GDP + phosphate [RHEA:22120]

Sub-pathway: fumarate from succinate (eukaryal route)
Step 1 of 1: succinate dehydrogenase (EC 1.3.5.1). Genes: SAMN05216505_103296 (A0A1G6NYN2)
  a quinone + succinate = fumarate + a quinol [RHEA:40523]

Sub-pathway: (S)-malate from fumarate
Step 1 of 1: fumarate hydratase (EC 4.2.1.2). Genes: fumC (SAMN05216505_103142, A0A1G6NK43)
  (S)-malate = fumarate + H2O [RHEA:12460]

Not placed at a step:
Other members. Genes: SAMN05216505_104227 (A0A1G6QRE5)
